# Glycine, serine and threonine metabolism - Microlunatus phosphovorus
KEGG pathway mph00260
Organism: Microlunatus phosphovorus (Prokaryotes > Bacteria > Actinomycetota > Microlunatus)
Projected from a reference pathway through KEGG orthologs, so not all of it need apply to this organism.
Class: Metabolism > Amino acid metabolism

Serine is derived from 3-phospho-D-glycerate, an intermediate of glycolysis, and glycine is derived from serine. Threonine is an essential amino acid, which animals cannot synthesize. In bacteria and plants, threonine is derived from aspartate.

Threonine biosynthesis, aspartate => homoserine => threonine (module M00018, complete in this genome):
1. L-Aspartate => 4-Phospho-L-aspartate. ATP + L-Aspartate <=> ADP + 4-Phospho-L-aspartate (R00480, EC 2.7.2.4). Catalysed by aspartate kinase: ask (MLP_50330).
2. 4-Phospho-L-aspartate => L-Aspartate 4-semialdehyde. L-Aspartate 4-semialdehyde + Orthophosphate + NADP+ <=> 4-Phospho-L-aspartate + NADPH + H+ (R02291, EC 1.2.1.11). Catalysed by aspartate-semialdehyde dehydrogenase: asd (MLP_48150).
3. L-Aspartate 4-semialdehyde <=> L-Homoserine. L-Homoserine + NAD+ <=> L-Aspartate 4-semialdehyde + NADH + H+ (R01773, EC 1.1.1.3). Catalysed by homoserine dehydrogenase: hom (MLP_30370). Alternatively: L-Homoserine + NADP+ <=> L-Aspartate 4-semialdehyde + NADPH + H+ (R01775, EC 1.1.1.3). Catalysed by homoserine dehydrogenase: hom.
4. L-Homoserine => O-Phospho-L-homoserine. ATP + L-Homoserine <=> ADP + O-Phospho-L-homoserine (R01771, EC 2.7.1.39). Catalysed by homoserine kinase: thrB (MLP_30350).
5. O-Phospho-L-homoserine => L-Threonine. O-Phospho-L-homoserine + H2O <=> L-Threonine + Orthophosphate (R01466, EC 4.2.3.1). Catalysed by threonine synthase: thrC (MLP_30360), thrC (MLP_46930).

Serine biosynthesis, glycerate-3P => serine (module M00020, complete in this genome):
1. 3-Phospho-D-glycerate <=> 3-Phosphonooxypyruvate. 3-Phospho-D-glycerate + NAD+ <=> 3-Phosphonooxypyruvate + NADH + H+ (R01513, EC 1.1.1.95). Catalysed by D-3-phosphoglycerate dehydrogenase / 2-oxoglutarate reductase: serA (MLP_31030).
2. 3-Phosphonooxypyruvate <=> O-Phospho-L-serine. O-Phospho-L-serine + 2-Oxoglutarate <=> 3-Phosphonooxypyruvate + L-Glutamate (R04173, EC 2.6.1.52). Catalysed by phosphoserine aminotransferase: serC (MLP_46140).
3. O-Phospho-L-serine => L-Serine. O-Phospho-L-serine + H2O <=> L-Serine + Orthophosphate (R00582, EC 3.1.3.3). Catalysed by phosphoserine phosphatase: serB (MLP_31880).

Betaine biosynthesis, choline => betaine (module M00555, complete in this genome):
1. Choline => Betaine aldehyde. Choline + Acceptor <=> Betaine aldehyde + Reduced acceptor (R01025, EC 1.1.99.1). Catalysed by choline dehydrogenase: MLP_19970, MLP_20680, MLP_40800.
2. Betaine aldehyde => Betaine. Betaine aldehyde + NAD+ + H2O <=> Betaine + NADH + 2 H+ (R02565, EC 1.2.1.8). Catalysed by betaine-aldehyde dehydrogenase: MLP_20690. Alternatively: Betaine aldehyde + NADP+ + H2O <=> Betaine + NADPH + 2 H+ (R02566, EC 1.2.1.8). Catalysed by betaine-aldehyde dehydrogenase: MLP_20690.

Glycine cleavage system (module M00621, complete in this genome):
1. Glycine + Lipoylprotein <=> [Protein]-S8-aminomethyldihydrolipoyllysine + CO2 (R03425, EC 1.4.4.2). Catalysed by glycine cleavage system P protein (glycine dehydrogenase): gcvP (MLP_23880).
2. [Protein]-S8-aminomethyldihydrolipoyllysine + Tetrahydrofolate <=> Dihydrolipoylprotein + 5,10-Methylenetetrahydrofolate + Ammonia (R04125, EC 2.1.2.10). Catalysed by glycine cleavage system T protein (aminomethyltransferase): gcvT (MLP_42150).
3. Dihydrolipoylprotein => Lipoylprotein. Dihydrolipoylprotein + NAD+ <=> Lipoylprotein + NADH + H+ (R03815, EC 1.8.1.4). Catalysed by dihydrolipoyl dehydrogenase: lpd (MLP_25400), lpd (MLP_42220).
4. From the substrate of step 2: Glycine + Tetrahydrofolate => Ammonia + 5,10-Methylenetetrahydrofolate. Glycine + Tetrahydrofolate + NAD+ <=> 5,10-Methylenetetrahydrofolate + Ammonia + CO2 + NADH + H+ (R01221, EC 1.4.1.27). Catalysed by glycine cleavage system P protein (glycine dehydrogenase): gcvP; dihydrolipoyl dehydrogenase: lpd; glycine cleavage system T protein (aminomethyltransferase): gcvT; glycine cleavage system H protein: gcvH (MLP_23820).

Betaine degradation, bacteria, betaine => pyruvate (module M00975, partly present):
1. Betaine => N,N-Dimethylglycine. Betaine + NADH + H+ + Oxygen <=> N,N-Dimethylglycine + NAD+ + Formaldehyde + H2O (R13016, EC 1.14.13.251). Catalysed by glycine betaine monooxygenase A: MLP_09950, MLP_20330; glycine betaine monooxygenase B: MLP_09940.
2. N,N-Dimethylglycine => Sarcosine. Reaction R01564 or R01565 or R13028. No gene is listed for this step.
3. Sarcosine => Glycine. Sarcosine + H2O + Oxygen <=> Glycine + Formaldehyde + Hydrogen peroxide (R00610, EC 1.5.3.1). Catalysed by sarcosine oxidase: MLP_06580; sarcosine oxidase, subunit alpha: soxA (MLP_20780); sarcosine oxidase, subunit beta: soxB (MLP_20760); sarcosine oxidase, subunit delta: soxD (MLP_20770); sarcosine oxidase, subunit gamma: soxG (MLP_20790). Alternatively: Sarcosine + Tetrahydrofolate + Oxygen <=> Glycine + 5,10-Methylenetetrahydrofolate + Hydrogen peroxide (R12967, EC 1.5.3.24). Catalysed by sarcosine oxidase, subunit alpha: soxA; sarcosine oxidase, subunit beta: soxB; sarcosine oxidase, subunit delta: soxD; sarcosine oxidase, subunit gamma: soxG.
4. Glycine <=> L-Serine. 5,10-Methylenetetrahydrofolate + Glycine + H2O <=> Tetrahydrofolate + L-Serine (R00945, EC 2.1.2.1). Catalysed by glycine hydroxymethyltransferase: glyA (MLP_15910), glyA (MLP_20750), glyA (MLP_47200).
5. L-Serine => Pyruvate. L-Serine <=> Pyruvate + Ammonia (R00220, EC 4.3.1.17, 4.3.1.19). Catalysed by L-serine dehydratase: sdaA (MLP_20800); threonine dehydratase: ilvA (MLP_02390), MLP_07730, MLP_44670.

Further reactions:
  L-Serine + L-Homocysteine => L-Cystathionine. L-Serine + L-Homocysteine <=> L-Cystathionine + H2O (R01290, EC 4.2.1.22). Catalysed by cystathionine beta-synthase: cbs (MLP_44570).
  L-Threonine <=> Glycine. L-Threonine <=> Glycine + Acetaldehyde (R00751, EC 4.1.2.48). Catalysed by threonine aldolase: MLP_41600.
  Glycine <=> L-2-Amino-3-oxobutanoic acid. Acetyl-CoA + Glycine <=> CoA + L-2-Amino-3-oxobutanoic acid (R00371, EC 2.3.1.29). Catalysed by glycine C-acetyltransferase: kbl (MLP_51690).
  Aminoacetone => Methylglyoxal. Aminoacetone + H2O + Oxygen <=> Methylglyoxal + Ammonia + Hydrogen peroxide (R02529, EC 1.4.3.21, 1.4.3.4). Catalysed by monoamine oxidase: MLP_19140; primary-amine oxidase: MLP_35100.
  Creatine => Sarcosine. Creatine + H2O <=> Sarcosine + Urea (R01566, EC 3.5.3.3). Catalysed by creatinase: MLP_20240.
  Glycine <=> L-Allothreonine. L-Allothreonine <=> Glycine + Acetaldehyde (R06171, EC 4.1.2.48). Catalysed by threonine aldolase: MLP_41600.
  L-Threonine => 2-Oxobutanoate. L-Threonine <=> 2-Oxobutanoate + Ammonia (R00996, EC 4.3.1.19). Catalysed by threonine dehydratase: ilvA, MLP_07730, MLP_44670.
  L-Threonine => L-2-Amino-3-oxobutanoic acid. L-Threonine + NAD+ <=> L-2-Amino-3-oxobutanoic acid + NADH + H+ (R01465, EC 1.1.1.103). Catalysed by threonine 3-dehydrogenase: tdh (MLP_51700).
  L-Serine => L-Cysteine. L-Serine + Hydrogen sulfide <=> L-Cysteine + H2O (R00891, EC 4.2.1.22). Catalysed by cystathionine beta-synthase: cbs.
  L-Serine => L-Tryptophan. L-Serine + Indoleglycerol phosphate <=> L-Tryptophan + D-Glyceraldehyde 3-phosphate + H2O (R02722, EC 4.2.1.20). Catalysed by tryptophan synthase alpha chain: trpA (MLP_29270); tryptophan synthase beta chain: trpB (MLP_29280).
  D-Glycerate => 2-Phospho-D-glycerate. D-Glycerate + ATP <=> 2-Phospho-D-glycerate + ADP (R08572, EC 2.7.1.165). Catalysed by glycerate 2-kinase: MLP_20470, MLP_42060.
  2-Phospho-D-glycerate <=> 3-Phospho-D-glycerate (R01518, EC 5.4.2.11). Catalysed by 2,3-bisphosphoglycerate-dependent phosphoglycerate mutase: MLP_22040, gpm (MLP_47390).

Modules complete in this genome:
  Serine biosynthesis, glycerate-3P => serine (M00020)
  Threonine biosynthesis, aspartate => homoserine => threonine (M00018)
  Betaine biosynthesis, choline => betaine (M00555)
  Glycine cleavage system (M00621)
